L-arginine biosynthesis in Furfurilactobacillus rossiae DSM 15814

Class: Amino-acid biosynthesis. Proteins placed by automatic annotation (unreviewed entries).

Sub-pathway: carbamoyl phosphate from bicarbonate
Step 1 of 1: carbamoyl-phosphate synthase (glutamine-hydrolyzing) (EC 6.3.5.5). Genes: carA (FD35_GL000271, A0A0R1RJV1), carA (FD35_GL002367, A0A0R1RR60)
  hydrogencarbonate + L-glutamine + 2 ATP + H2O = carbamoyl phosphate + L-glutamate + 2 ADP + phosphate + 2 H(+) [RHEA:18633]
  L-glutamine + H2O = L-glutamate + NH4(+) [RHEA:15889]
Step 1 of 1: carbamoyl-phosphate synthase (glutamine-hydrolyzing) (EC 6.3.5.5); carbamoyl-phosphate synthase (ammonia) (EC 6.3.4.16). Genes: carB (FD35_GL002366, A0A0R1RMR2)
  hydrogencarbonate + L-glutamine + 2 ATP + H2O = carbamoyl phosphate + L-glutamate + 2 ADP + phosphate + 2 H(+) [RHEA:18633]
  hydrogencarbonate + NH4(+) + 2 ATP = carbamoyl phosphate + 2 ADP + phosphate + 2 H(+) [RHEA:18029]

Not placed at a step:
Other members. Genes: argR (FD35_GL002135, A0A0R1RGF1), argR (FD35_GL000450, A0A0R1RMC7), argR (FD35_GL000343, A0A0R1RT90)
